S-adenosylmethioninamine biosynthesis in Brenneria alni

Class: Amine and polyamine biosynthesis. Proteins placed by automatic annotation (unreviewed entries).

Sub-pathway: S-adenosylmethioninamine from S-adenosyl-L-methionine
Step 1 of 1: adenosylmethionine decarboxylase (EC 4.1.1.50). Genes: speD (BIY29_16670, A0A421DK62)
  S-adenosyl-L-methionine + H(+) = S-adenosyl 3-(methylsulfanyl)propylamine + CO2 [RHEA:15981]
